MapMan bin: Cytoskeleton organisation
Species: Actinidia chinensis
Database: MapMan bin assignment (PLAZA 5.0)
Identifier: 20
Child terms with annotated genes: Cytoskeleton organisation > microtubular network (158); Cytoskeleton organisation > microfilament network (168); Cytoskeleton organisation > actin and tubulin folding (35); Cytoskeleton organisation > nuclear dynamics (22); Cytoskeleton organisation > plastid movement (12); Cytoskeleton organisation > cytoskeleton-plasma membrane-cell wall interface (8); Cytoskeleton organisation > endoplasmic reticulum-cytoskeleton-plasma membrane interface (19)

Cytoskeleton organisation > microtubular network (158):
Actinidia00016, Actinidia00375, Actinidia00842, Actinidia00899, Actinidia01088, Actinidia01477, Actinidia01490, Actinidia02010, Actinidia02073, Actinidia02245, Actinidia02270, Actinidia02443, Actinidia02621, Actinidia02713, Actinidia02910, Actinidia03540, Actinidia03655, Actinidia03656, Actinidia03811, Actinidia03969, Actinidia04476, Actinidia04906, Actinidia05038, Actinidia05129, Actinidia05245,
Actinidia05271, Actinidia05414, Actinidia05481, Actinidia05484, Actinidia05755, Actinidia05827, Actinidia05949, Actinidia06349, Actinidia06505, Actinidia06738, Actinidia06798, Actinidia07086, Actinidia07919, Actinidia07950, Actinidia08983, Actinidia09265, Actinidia09400, Actinidia09418, Actinidia09957, Actinidia10275, Actinidia10702, Actinidia10802, Actinidia11355, Actinidia11938, Actinidia12021,
Actinidia12271, Actinidia12332, Actinidia12896, Actinidia13106, Actinidia13235, Actinidia13509, Actinidia13835, Actinidia14375, Actinidia14557, Actinidia14604, Actinidia14972, Actinidia14992, Actinidia15046, Actinidia15132, Actinidia15233, Actinidia15391, Actinidia16225, Actinidia16246, Actinidia16461, Actinidia16515, Actinidia16809, Actinidia16839, Actinidia16950, Actinidia17134, Actinidia17233,
Actinidia17461, Actinidia17462, Actinidia17541, Actinidia18423, Actinidia18426, Actinidia18922, Actinidia18950, Actinidia18980, Actinidia19043, Actinidia19242, Actinidia19618, Actinidia19758, Actinidia19806, Actinidia20198, Actinidia20336, Actinidia20594, Actinidia20820, Actinidia20826, Actinidia21428, Actinidia21587, Actinidia21808, Actinidia22061, Actinidia22345, Actinidia22458, Actinidia22602,
Actinidia22652, Actinidia22799, Actinidia23633, Actinidia24361, Actinidia24373, Actinidia24447, Actinidia24644, Actinidia25312, Actinidia25887, Actinidia26270, Actinidia26467, Actinidia26775, Actinidia27087, Actinidia27381, Actinidia27427, Actinidia27857, Actinidia27860, Actinidia28001, Actinidia29186, Actinidia29631, Actinidia29641, Actinidia29659, Actinidia30256, Actinidia31262, Actinidia31421,
Actinidia32317, Actinidia32417, Actinidia33751, Actinidia34130, Actinidia34548, Actinidia34579, Actinidia35070, Actinidia35097, Actinidia35312, Actinidia35329, Actinidia35345, Actinidia35538, Actinidia35791, Actinidia35800, Actinidia36018, Actinidia36154, Actinidia36165, Actinidia36392, Actinidia36465, Actinidia36668, Actinidia37269, Actinidia37771, Actinidia37937, Actinidia38248, Actinidia38310,
Actinidia38434, Actinidia38608, Actinidia39171, Actinidia39349, Actinidia39618, Actinidia39829, Actinidia40084, Actinidia40278

Cytoskeleton organisation > microfilament network (168):
Actinidia13218, Actinidia06662, Actinidia22320, Actinidia10085, Actinidia37606, Actinidia11628, Actinidia21136, Actinidia32810, Actinidia07041, Actinidia31821, Actinidia22784, Actinidia17966, Actinidia39507, Actinidia10758, Actinidia07734, Actinidia37741, Actinidia23534, Actinidia21112, Actinidia32834, Actinidia06511, Actinidia17464, Actinidia25213, Actinidia29625, Actinidia23410, Actinidia35560,
Actinidia16813, Actinidia11363, Actinidia00521, Actinidia36645, Actinidia39773, Actinidia23359, Actinidia26724, Actinidia19073, Actinidia35379, Actinidia33397, Actinidia39129, Actinidia20175, Actinidia03823, Actinidia23124, Actinidia23601, Actinidia21137, Actinidia37174, Actinidia07336, Actinidia25396, Actinidia37457, Actinidia37179, Actinidia32108, Actinidia13131, Actinidia23796, Actinidia27898,
Actinidia13877, Actinidia19630, Actinidia15622, Actinidia09954, Actinidia17212, Actinidia37208, Actinidia10516, Actinidia01301, Actinidia24559, Actinidia37180, Actinidia00110, Actinidia17817, Actinidia27897, Actinidia20385, Actinidia27308, Actinidia30016, Actinidia19017, Actinidia33766, Actinidia34404, Actinidia35013, Actinidia02780, Actinidia09818, Actinidia32645, Actinidia13636, Actinidia25212,
Actinidia00615, Actinidia10759, Actinidia17753, Actinidia34542, Actinidia39223, Actinidia31242, Actinidia24918, Actinidia16395, Actinidia04944, Actinidia23692, Actinidia09326, Actinidia06496, Actinidia11637, Actinidia06663, Actinidia01302, Actinidia07639, Actinidia18211, Actinidia37873, Actinidia33677, Actinidia24280, Actinidia25158, Actinidia18407, Actinidia34507, Actinidia21926, Actinidia25425,
Actinidia20776, Actinidia23944, Actinidia09011, Actinidia25214, Actinidia33381, Actinidia23150, Actinidia15122, Actinidia17509, Actinidia35856, Actinidia35280, Actinidia27563, Actinidia28823, Actinidia37680, Actinidia17273, Actinidia29059, Actinidia09553, Actinidia34229, Actinidia15934, Actinidia16110, Actinidia17510, Actinidia03121, Actinidia38583, Actinidia14995, Actinidia20505, Actinidia11247,
Actinidia32855, Actinidia30294, Actinidia06472, Actinidia35578, Actinidia30596, Actinidia38545, Actinidia11479, Actinidia07715, Actinidia32780, Actinidia12375, Actinidia23535, Actinidia05133, Actinidia06984, Actinidia24473, Actinidia26879, Actinidia40125, Actinidia05679, Actinidia17449, Actinidia11541, Actinidia32549, Actinidia11345, Actinidia29008, Actinidia08659, Actinidia39263, Actinidia01216,
Actinidia11183, Actinidia37175, Actinidia34527, Actinidia36375, Actinidia07049, Actinidia17448, Actinidia05300, Actinidia40389, Actinidia04292, Actinidia16432, Actinidia39901, Actinidia16814, Actinidia30015, Actinidia02968, Actinidia37178, Actinidia32644, Actinidia39288, Actinidia09767

Cytoskeleton organisation > actin and tubulin folding (35):
Actinidia02463 Actinidia02472 Actinidia04067 Actinidia04331 Actinidia05778 Actinidia06356 Actinidia07563 Actinidia07691 Actinidia08112 Actinidia12201 Actinidia12243 Actinidia12666 Actinidia13352 Actinidia15123 Actinidia17123 Actinidia17629 Actinidia18462 Actinidia19310 Actinidia22468 Actinidia26297 Actinidia26320 Actinidia28237 Actinidia29383 Actinidia29778 Actinidia30554
Actinidia30941 Actinidia31558 Actinidia32808 Actinidia33060 Actinidia33488 Actinidia37459 Actinidia37961 Actinidia38532 Actinidia40001 Actinidia40142

Cytoskeleton organisation > nuclear dynamics (22):
Actinidia01546, Actinidia01664, Actinidia03677, Actinidia06420, Actinidia11953, Actinidia12270, Actinidia13414, Actinidia14838, Actinidia16605, Actinidia16911, Actinidia17618, Actinidia22087, Actinidia22173, Actinidia23297, Actinidia26286, Actinidia26291, Actinidia30350, Actinidia30351, Actinidia30557, Actinidia31420, Actinidia31529, Actinidia36410

Cytoskeleton organisation > plastid movement (12):
- Actinidia25225
- Actinidia39692
- Actinidia22626
- Actinidia14844
- Actinidia37907
- Actinidia15900
- Actinidia22178
- Actinidia16611
- Actinidia23272
- Actinidia29319
- Actinidia25312
- Actinidia38056

Cytoskeleton organisation > cytoskeleton-plasma membrane-cell wall interface (8):
Actinidia27911 Actinidia19159 Actinidia17827 Actinidia22487 Actinidia00499 Actinidia00498 Actinidia28978 Actinidia27116

Cytoskeleton organisation > endoplasmic reticulum-cytoskeleton-plasma membrane interface (19):
- Actinidia28319
- Actinidia25903
- Actinidia31499
- Actinidia30596
- Actinidia22818
- Actinidia01053
- Actinidia30907
- Actinidia10858
- Actinidia36932
- Actinidia19819
- Actinidia33478
- Actinidia02130
- Actinidia24280
- Actinidia12679
- Actinidia12192
- Actinidia24696
- Actinidia14436
- Actinidia05747
- Actinidia00054
